Glutathione metabolism in Zapornia atra

Class: Sulfur metabolism. Proteins placed by automatic annotation (unreviewed entries).

Member: gamma-glutamyltransferase (EC 2.3.2.2); glutathione gamma-glutamate hydrolase (EC 3.4.19.13). Genes: Ggt7 (ZAPATR_R05166, A0A7L3FBX2)
  an N-terminal (5-L-glutamyl)-[peptide] + an alpha-amino acid = 5-L-glutamyl amino acid + an N-terminal L-alpha-aminoacyl-[peptide] [RHEA:23904]
  glutathione + H2O = L-cysteinylglycine + L-glutamate [RHEA:28807]
  an S-substituted glutathione + H2O = an S-substituted L-cysteinylglycine + L-glutamate [RHEA:59468]
Member: glutathione gamma-glutamate hydrolase (EC 3.4.19.13); gamma-glutamyltransferase (EC 2.3.2.2). Genes: Ggt5 (ZAPATR_R12022, A0A7L3FB04)
  glutathione + H2O = L-cysteinylglycine + L-glutamate [RHEA:28807]
  an S-substituted glutathione + H2O = an S-substituted L-cysteinylglycine + L-glutamate [RHEA:59468]
  an N-terminal (5-L-glutamyl)-[peptide] + an alpha-amino acid = 5-L-glutamyl amino acid + an N-terminal L-alpha-aminoacyl-[peptide] [RHEA:23904]
Member: glutathione gamma-glutamate hydrolase (EC 3.4.19.13); gamma-glutamyltransferase (EC 2.3.2.2). Genes: Ggt1 (ZAPATR_R10850, A0A7L3FAY0)
  an S-substituted glutathione + H2O = an S-substituted L-cysteinylglycine + L-glutamate [RHEA:59468]
  glutathione + H2O = L-cysteinylglycine + L-glutamate [RHEA:28807]
  an N-terminal (5-L-glutamyl)-[peptide] + an alpha-amino acid = 5-L-glutamyl amino acid + an N-terminal L-alpha-aminoacyl-[peptide] [RHEA:23904]
